One subsystem of 9749 (GEMsforTrophicLevels), a genome-scale metabolic model of Delphinapterus leucas: 57 reactions and 34 genes.

reaction | equation | compartment | EC | gene rule | PMID
HMR_8546 | (13E)-11alpha-hydroxy-9,15-dioxoprost-13-enoate + H+ + NADPH <=> NADP+ + prostaglandin E1 | cytosol | - | LOC111164139 or CBR3 | -
HMR_8547 | H2O + leukotriene C4 <=> glycine + leukotriene F4 | cytosol | - | - | -
HMR_8552 | H2O + LTD4 <=> glycine + leukotriene E4 | cytosol | - | - | -
HMR_8549 | H2O + leukotriene F4 <=> glutamate + leukotriene E4 | cytosol | - | - | -
HMR_8550 | GSH + leukotriene A4 => leukotriene C4 | endoplasmic reticulum | 4.4.1.20 | LTC4S | -
HMR_8548 | H2O + leukotriene C4 <=> glutamate + LTD4 | endoplasmic reticulum | 2.3.2.2 | GGT5 or GGT1 or GGT7 | -
HMR_8555 | arachidonate + H+ + NADPH + O2 => 18-hydroxy-arachidonate + H2O + NADP+ | endoplasmic reticulum | 1.14.14.1 | ENSDLEG00000007349 | -
HMR_8557 | arachidonate + H+ + NADPH + 2 O2 => H2O + NADP+ + prostaglandin H2 | cytosol | 1.14.99.1 | PTGS1 or PTGS2 | -
HMR_8558 | arachidonate + H+ + NADPH + 2 O2 => H2O + NADP+ + prostaglandin H2 | endoplasmic reticulum | 1.14.99.1 | PTGS1 or PTGS2 | -
HMR_8559 | prostaglandin D2 <=> prostaglandin H2 | endoplasmic reticulum | 5.3.99.2 | HPGDS or PTGDS | -
HMR_8560 | prostaglandin E2 <=> prostaglandin H2 | endoplasmic reticulum | 5.3.99.3 | PTGES3 or PTGES or PTGES2 | -
HMR_8561 | 20-OH-LTB4 + O2 => 20-COOH-LTB4 + H+ + H2O | endoplasmic reticulum | - | - | -
Cytochrome P450 Leukotriene B4 | 20-OH-LTB4 + NADPH + 1.5 O2 => 20-COOH-LTB4 + 2 H2O + NADP+ | endoplasmic reticulum | - | - | 11160764, 2172735, 3001504
Phosphatidate Phosphatase | H2O + 1-lyso-2-arachidonoyl-phosphatidate <=> Pi + 2-arachidonoylglycerol | Golgi apparatus | 3.1.3.4 | PLPP3 | 11641243
Phosphatidate Phosphatase | H2O + 1-lyso-2-arachidonoyl-phosphatidate <=> Pi + 2-arachidonoylglycerol | endoplasmic reticulum | 3.1.3.4 | PLPP3 | 11641243
Prostaglandin-Endoperoxide Synthase | O2 + 2-arachidonoylglycerol => 12-hydroperoxyeicosatetraenoate-glyceryl-ester | endoplasmic reticulum | 1.14.99.1 | PTGS1 or PTGS2 | 12244105
RE2078 | prostaglandin E2 <=> H2O + prostaglandin A2 | mitochondria | - | - | 10200320, 234423
Glutathione Transferase | GSH + prostaglandin A2 <=> S-(PGA2)-glutathione | mitochondria | 2.5.1.18 | MGST1 or GSTZ1 or GSTK1 | 9755286
Long-Chain-Fatty-Acid- Coenzyme A Ligase | 6,7-dihydro-5-oxo-12-epi-LTB4 + ATP + CoA <=> 5-oxo-12(R)-hydroxy-eicosa-(8E,10E,14Z)-trienoyl-CoA + AMP + PPi | mitochondria | 6.2.1.3 | ACSL6 or ACSL1 or ACSL4 or ACSL5 or ACSL3 | 9784915
Long-Chain-Fatty-Acid- Coenzyme A Ligase | 6,7-dihydro-5-oxo-12-epi-LTB4 + ATP + CoA <=> 5-oxo-12(R)-hydroxy-eicosa-(8E,10E,14Z)-trienoyl-CoA + AMP + PPi | endoplasmic reticulum | 6.2.1.3 | SLC27A2 or ACSL6 or ACSL1 or ACSL4 or ACSL5 or ACSL3 | 9784915
Long-Chain-Fatty-Acid- Coenzyme A Ligase | 6,7-dihydro-5-oxo-12-epi-LTB4 + ATP + CoA <=> 5-oxo-12(R)-hydroxy-eicosa-(8E,10E,14Z)-trienoyl-CoA + AMP + PPi | peroxisome | 6.2.1.3 | SLC27A2 or ACSL6 or ACSL1 or ACSL4 or ACSL5 or ACSL3 | 9784915
3-Hydroxyacyl Coenzyme A Dehydrogenase | NAD+ + 3(S),12(R)-dihydroxy-5-oxo-eicosa-(8E,10E,14Z)-trienoyl-CoA <=> H+ + NADH + 3,5-dioxo-12(R)-hydroxy-eicosa-(8E,10E,14Z)-trienoyl-CoA | cytosol | 1.1.1.35 | HSD17B10 | 7649996
Palmitoyl Coenzyme A Hydrolase | H2O + 3-oxo-10(R)-hydroxy-octadeca-(6E,8E,12Z)-trienoyl-CoA <=> 3-oxo-10(R)-hydroxy-octadeca-(6E,8E,12Z)-trienoate + CoA + H+ | cytosol | 3.1.2.2 | ACOT6 or LOC111176277 or ENSDLEG00000011783 | 11673457
3-Hydroxyacyl Coenzyme A Dehydrogenase | NAD+ + 3(S),12(S)-dihydroxy-5-oxo-eicosa-(8E,10E,14Z)-trienoyl-CoA <=> H+ + NADH + 3,5-dioxo-12(S)-hydroxy-eicosa-(8E,10E,14Z)-trienoyl-CoA | cytosol | 1.1.1.35 | HSD17B10 | 7649996
Palmitoyl Coenzyme A Hydrolase | H2O + 3-oxo-10(S)-hydroxy-octadeca-(6E,8E,12Z)-trienoyl-CoA <=> 3-oxo-10(S)-hydroxy-octadeca-(6E,8E,12Z)-trienoate + CoA + H+ | cytosol | 3.1.2.2 | ACOT6 or LOC111176277 or ENSDLEG00000011783 | 11673457
RE3421 | prostaglandin J2 <=> delta-12-prostaglandin J2 | mitochondria | 1.5.1.29 | - | 11786541, 8521498
Glutathione Transferase | GSH + delta-12-prostaglandin J2 <=> S-(9-deoxy-delta9,12-PGD2)-glutathione | mitochondria | 2.5.1.18 | MGST1 or GSTZ1 or GSTK1 | 9755286
RE3421 | prostaglandin J2 <=> delta-12-prostaglandin J2 | endoplasmic reticulum | - | - | 11786541, 8521498
Glutathione Transferase | delta-12-prostaglandin J2 + GSH <=> S-(9-deoxy-delta9,12-PGD2)-glutathione | endoplasmic reticulum | 2.5.1.18 | MGST1 or MGST2 or MGST3 | 9755286
Leukotriene-B4 20-Monooxygenase | 10,11-dihydro-12-epi-LTB4 + H+ + NADPH + O2 => 20-OH-10,11-dihydro-LTB4 + H2O + NADP+ | cytosol | 1.14.13.30 | - | 8244977, 9862787
Leukotriene-B4 20-Monooxygenase | H+ + NADPH + O2 + 10,11-dihydro-12-epi-LTB4 => 20-OH-10,11-dihydro-LTB4 + H2O + NADP+ | endoplasmic reticulum | 1.14.13.30 | CYP4F22 or LOC111166705 | 8244977, 9862787
Palmitoyl Coenzyme A Hydrolase | H2O + 3(S),10(R)-OH-octadeca-6-trans-4,12-cis-trienoyl-CoA <=> CoA + H+ + 3(S),10(R)-OH-octadeca-6-trans-4,12-cis-trienoate | cytosol | 3.1.2.2 | ACOT6 or LOC111176277 or ENSDLEG00000011783 | 11673457
Long-Chain-Fatty-Acid- Coenzyme A Ligase | 10,11-dihydro-12-epi-LTB4 + ATP + CoA <=> 10,11-dihydro-LTB4-CoA + AMP + PPi | mitochondria | 6.2.1.3 | ACSL6 or ACSL1 or ACSL4 or ACSL5 or ACSL3 | 9784915
Long-Chain-Fatty-Acid- Coenzyme A Ligase | ATP + CoA + 10,11-dihydro-12-epi-LTB4 <=> 10,11-dihydro-LTB4-CoA + AMP + PPi | endoplasmic reticulum | 6.2.1.3 | SLC27A2 or ACSL6 or ACSL1 or ACSL4 or ACSL5 or ACSL3 | 9784915
Long-Chain-Fatty-Acid- Coenzyme A Ligase | 10,11-dihydro-12-epi-LTB4 + ATP + CoA <=> 10,11-dihydro-LTB4-CoA + AMP + PPi | peroxisome | 6.2.1.3 | SLC27A2 or ACSL6 or ACSL1 or ACSL4 or ACSL5 or ACSL3 | 9784915
3-Hydroxyacyl Coenzyme A Dehydrogenase | NAD+ + 3(S),5(S),12(R)-trihydroxy-eicosa-8-trans-6,14-cis-trienoyl-CoA <=> H+ + NADH + 3-oxo-5(S),12(R)-dihydroxy-eicosa-8-trans-6,14-cis-trienoyl-CoA | cytosol | 1.1.1.35 | HSD17B10 | 11368003, 9862787
RE3449C | 3 arachidonate + 5 H+ + 5 O2- => 3 9-peroxy-(5Z,7E,11Z,14Z)-eicosatetraenoate + 4 H2O | cytosol | - | - | 2123555
RE3452C | 3 arachidonate + 5 H+ + 5 O2- => 3 12-peroxy-(5Z,8Z,10E,14Z)-eicosatetraenoate + 4 H2O | cytosol | - | - | 2123555
RE3455C | 4 arachidonate + 5 O2 => 4 8-peroxy-(5Z,9E,11Z,14Z)-eicosatetraenoate + 2 H2O | cytosol | - | - | 2123555
RE3458C | 3 arachidonate + 5 H+ + 5 O2- => 3 11-peroxy-(5Z,8Z,12E,14Z)-eicosatetraenoate + 4 H2O | cytosol | - | - | 2123555
RE3490 | 15(S)-HPETE <=> 15(S)-HEPE + H2O | cytosol | 3.1.2.2 | - | 11034610
Arachidonate 5-Lipoxygenase | O2 + (18R)-HEPE => H2O + 5,6-epoxy,(18R)-HEPE | nucleus | 1.13.11.34 | ALOX5 | 11034610
Glutathione Transferase | GSH + 9-deoxy-delta12-PGD2 <=> S-(9-deoxy-delta12-PGD2)-glutathione | mitochondria | 2.5.1.18 | MGST1 or GSTZ1 or GSTK1 | 9755286
Glutathione Transferase | GSH + prostaglandin J2 <=> S-(PGJ2)-glutathione | mitochondria | 2.5.1.18 | MGST1 or GSTZ1 or GSTK1 | 9755286
Glutathione Transferase | GSH + prostaglandin J2 <=> S-(PGJ2)-glutathione | endoplasmic reticulum | 2.5.1.18 | MGST1 or MGST2 or MGST3 | 9755286
RE3535 | 2 H+ + prostaglandin D2 <=> H2O + 9-deoxy-delta12-PGD2 | endoplasmic reticulum | 1.13.11.34 | - | 9755286
Glutathione Transferase | GSH + 9-deoxy-delta12-PGD2 <=> S-(9-deoxy-delta12-PGD2)-glutathione | endoplasmic reticulum | 2.5.1.18 | MGST1 or MGST2 or MGST3 | 9755286
Glutathione Transferase | GSH + prostaglandin A2 <=> S-(PGA2)-glutathione | endoplasmic reticulum | 2.5.1.18 | MGST1 or MGST2 or MGST3 | 9755286
Glutathione Transferase | GSH + prostaglandin A1 <=> S-(PGA1)-glutathione | mitochondria | 2.5.1.18 | MGST1 or GSTZ1 or GSTK1 | 9755286
Glutathione Transferase | GSH + prostaglandin A1 <=> S-(PGA1)-glutathione | endoplasmic reticulum | 2.5.1.18 | MGST1 or MGST2 or MGST3 | 9755286
Palmitoyl Coenzyme A Hydrolase | H2O + 18-CoA-18-oxo-dinor-LTB4 <=> CoA + H+ + omega-carboxy-trinor-LTB4 | cytosol | 3.1.2.2 | ACOT6 or LOC111176277 or ENSDLEG00000011783 | 11673457
3-Hydroxyacyl Coenzyme A Dehydrogenase | NAD+ + 20-CoA-20-oxo-18r-hydroxy-LTB4 <=> H+ + NADH + 18,20-dioxo-20-CoA-LTB4 | cytosol | 1.1.1.35 | HSD17B10 | 12054595
Prostaglandin-E Synthase | prostaglandin H1 <=> prostaglandin E1 | nucleus | 5.3.99.3 | PTGES3 | 9115911, 9732298
Carbonyl Reductase (NADPH) | H+ + NADPH + 12-oxo-20-carboxy-LTB4 <=> NADP+ + 12-oxo-10,11-dihydro-20-COOH-LTB4 | mitochondria | 1.1.1.184 | LOC111164139 | 8244977, 9862787
Carbonyl Reductase (NADPH) | H+ + NADPH + 12-oxo-20-carboxy-LTB4 <=> NADP+ + 12-oxo-10,11-dihydro-20-COOH-LTB4 | peroxisome | 1.1.1.184 | LOC111164139 | 8244977, 9862787
Formation of 15-Keto-Prostaglandin F2A | NAD+ + prostaglandin F2alpha <=> H+ + NADH + 15-Keto-Prostaglandin F2A | cytosol | 1.1.1.141, 1.1.1.196 | HPGD | 21962087
Formation of Thromboxane B2 | H2O + thromboxane A2 <=> thromboxane B2 | cytosol | - | - | 21962087

Subsystem: Eicosanoid metabolism